Tp57577_TGAC_v2_gene26452 targets (part 1 of 2)
Trifolium pratense, PlantRegMap

Method: promoter scan with the factor's binding motif, no further support

Genes with the motif in their promoter (1410):
Tp57577_TGAC_v2_gene10062, Tp57577_TGAC_v2_gene10070, Tp57577_TGAC_v2_gene10104, Tp57577_TGAC_v2_gene10111, Tp57577_TGAC_v2_gene10173, Tp57577_TGAC_v2_gene10228, Tp57577_TGAC_v2_gene1026, Tp57577_TGAC_v2_gene10272, Tp57577_TGAC_v2_gene10281, Tp57577_TGAC_v2_gene10288, Tp57577_TGAC_v2_gene10296, Tp57577_TGAC_v2_gene10353, Tp57577_TGAC_v2_gene10389, Tp57577_TGAC_v2_gene10406, Tp57577_TGAC_v2_gene10415, Tp57577_TGAC_v2_gene10447, Tp57577_TGAC_v2_gene10489, Tp57577_TGAC_v2_gene10490, Tp57577_TGAC_v2_gene10507, Tp57577_TGAC_v2_gene10546, Tp57577_TGAC_v2_gene10595, Tp57577_TGAC_v2_gene10638, Tp57577_TGAC_v2_gene10653, Tp57577_TGAC_v2_gene10743, Tp57577_TGAC_v2_gene1078,
Tp57577_TGAC_v2_gene10792, Tp57577_TGAC_v2_gene10821, Tp57577_TGAC_v2_gene1084, Tp57577_TGAC_v2_gene1089, Tp57577_TGAC_v2_gene10903, Tp57577_TGAC_v2_gene10976, Tp57577_TGAC_v2_gene10984, Tp57577_TGAC_v2_gene10993, Tp57577_TGAC_v2_gene11009, Tp57577_TGAC_v2_gene11025, Tp57577_TGAC_v2_gene11035, Tp57577_TGAC_v2_gene11104, Tp57577_TGAC_v2_gene11130, Tp57577_TGAC_v2_gene11207, Tp57577_TGAC_v2_gene11211, Tp57577_TGAC_v2_gene11231, Tp57577_TGAC_v2_gene11237, Tp57577_TGAC_v2_gene11238, Tp57577_TGAC_v2_gene11248, Tp57577_TGAC_v2_gene11249, Tp57577_TGAC_v2_gene11266, Tp57577_TGAC_v2_gene11279, Tp57577_TGAC_v2_gene11323, Tp57577_TGAC_v2_gene11420, Tp57577_TGAC_v2_gene11426,
Tp57577_TGAC_v2_gene11430, Tp57577_TGAC_v2_gene11462, Tp57577_TGAC_v2_gene11548, Tp57577_TGAC_v2_gene11578, Tp57577_TGAC_v2_gene11581, Tp57577_TGAC_v2_gene11582, Tp57577_TGAC_v2_gene11621, Tp57577_TGAC_v2_gene11642, Tp57577_TGAC_v2_gene11654, Tp57577_TGAC_v2_gene11658, Tp57577_TGAC_v2_gene11737, Tp57577_TGAC_v2_gene11742, Tp57577_TGAC_v2_gene11753, Tp57577_TGAC_v2_gene11768, Tp57577_TGAC_v2_gene11790, Tp57577_TGAC_v2_gene11794, Tp57577_TGAC_v2_gene11802, Tp57577_TGAC_v2_gene11829, Tp57577_TGAC_v2_gene11832, Tp57577_TGAC_v2_gene11836, Tp57577_TGAC_v2_gene11869, Tp57577_TGAC_v2_gene11874, Tp57577_TGAC_v2_gene11885, Tp57577_TGAC_v2_gene11896, Tp57577_TGAC_v2_gene11959,
Tp57577_TGAC_v2_gene11962, Tp57577_TGAC_v2_gene11972, Tp57577_TGAC_v2_gene12113, Tp57577_TGAC_v2_gene1215, Tp57577_TGAC_v2_gene12157, Tp57577_TGAC_v2_gene12159, Tp57577_TGAC_v2_gene12161, Tp57577_TGAC_v2_gene12186, Tp57577_TGAC_v2_gene12187, Tp57577_TGAC_v2_gene12191, Tp57577_TGAC_v2_gene1220, Tp57577_TGAC_v2_gene12211, Tp57577_TGAC_v2_gene12258, Tp57577_TGAC_v2_gene12264, Tp57577_TGAC_v2_gene1232, Tp57577_TGAC_v2_gene12326, Tp57577_TGAC_v2_gene12329, Tp57577_TGAC_v2_gene12353, Tp57577_TGAC_v2_gene12357, Tp57577_TGAC_v2_gene12361, Tp57577_TGAC_v2_gene12382, Tp57577_TGAC_v2_gene12384, Tp57577_TGAC_v2_gene12387, Tp57577_TGAC_v2_gene12464, Tp57577_TGAC_v2_gene12523,
Tp57577_TGAC_v2_gene12566, Tp57577_TGAC_v2_gene12597, Tp57577_TGAC_v2_gene12626, Tp57577_TGAC_v2_gene12726, Tp57577_TGAC_v2_gene1279, Tp57577_TGAC_v2_gene12829, Tp57577_TGAC_v2_gene12919, Tp57577_TGAC_v2_gene12920, Tp57577_TGAC_v2_gene13008, Tp57577_TGAC_v2_gene13033, Tp57577_TGAC_v2_gene13037, Tp57577_TGAC_v2_gene13051, Tp57577_TGAC_v2_gene13100, Tp57577_TGAC_v2_gene13111, Tp57577_TGAC_v2_gene13124, Tp57577_TGAC_v2_gene13132, Tp57577_TGAC_v2_gene1322, Tp57577_TGAC_v2_gene13232, Tp57577_TGAC_v2_gene13276, Tp57577_TGAC_v2_gene13354, Tp57577_TGAC_v2_gene13388, Tp57577_TGAC_v2_gene13415, Tp57577_TGAC_v2_gene13433, Tp57577_TGAC_v2_gene13478, Tp57577_TGAC_v2_gene135,
Tp57577_TGAC_v2_gene13524, Tp57577_TGAC_v2_gene13558, Tp57577_TGAC_v2_gene13640, Tp57577_TGAC_v2_gene13642, Tp57577_TGAC_v2_gene13745, Tp57577_TGAC_v2_gene13862, Tp57577_TGAC_v2_gene13863, Tp57577_TGAC_v2_gene13876, Tp57577_TGAC_v2_gene1388, Tp57577_TGAC_v2_gene13913, Tp57577_TGAC_v2_gene13939, Tp57577_TGAC_v2_gene13996, Tp57577_TGAC_v2_gene14020, Tp57577_TGAC_v2_gene14035, Tp57577_TGAC_v2_gene14110, Tp57577_TGAC_v2_gene14140, Tp57577_TGAC_v2_gene14160, Tp57577_TGAC_v2_gene14202, Tp57577_TGAC_v2_gene14204, Tp57577_TGAC_v2_gene14244, Tp57577_TGAC_v2_gene14251, Tp57577_TGAC_v2_gene14302, Tp57577_TGAC_v2_gene14319, Tp57577_TGAC_v2_gene14339, Tp57577_TGAC_v2_gene14375,
Tp57577_TGAC_v2_gene14412, Tp57577_TGAC_v2_gene14423, Tp57577_TGAC_v2_gene1445, Tp57577_TGAC_v2_gene14531, Tp57577_TGAC_v2_gene1454, Tp57577_TGAC_v2_gene14563, Tp57577_TGAC_v2_gene14564, Tp57577_TGAC_v2_gene14567, Tp57577_TGAC_v2_gene14592, Tp57577_TGAC_v2_gene14605, Tp57577_TGAC_v2_gene14634, Tp57577_TGAC_v2_gene14700, Tp57577_TGAC_v2_gene14722, Tp57577_TGAC_v2_gene14751, Tp57577_TGAC_v2_gene14766, Tp57577_TGAC_v2_gene14773, Tp57577_TGAC_v2_gene14779, Tp57577_TGAC_v2_gene14784, Tp57577_TGAC_v2_gene14805, Tp57577_TGAC_v2_gene14817, Tp57577_TGAC_v2_gene14841, Tp57577_TGAC_v2_gene14846, Tp57577_TGAC_v2_gene14857, Tp57577_TGAC_v2_gene14864, Tp57577_TGAC_v2_gene14865,
Tp57577_TGAC_v2_gene14888, Tp57577_TGAC_v2_gene14890, Tp57577_TGAC_v2_gene14911, Tp57577_TGAC_v2_gene14973, Tp57577_TGAC_v2_gene15057, Tp57577_TGAC_v2_gene15067, Tp57577_TGAC_v2_gene15088, Tp57577_TGAC_v2_gene15099, Tp57577_TGAC_v2_gene15115, Tp57577_TGAC_v2_gene15121, Tp57577_TGAC_v2_gene15194, Tp57577_TGAC_v2_gene15218, Tp57577_TGAC_v2_gene15219, Tp57577_TGAC_v2_gene15245, Tp57577_TGAC_v2_gene15256, Tp57577_TGAC_v2_gene15300, Tp57577_TGAC_v2_gene15316, Tp57577_TGAC_v2_gene15327, Tp57577_TGAC_v2_gene15341, Tp57577_TGAC_v2_gene15349, Tp57577_TGAC_v2_gene1536, Tp57577_TGAC_v2_gene15363, Tp57577_TGAC_v2_gene15364, Tp57577_TGAC_v2_gene15463, Tp57577_TGAC_v2_gene15488,
Tp57577_TGAC_v2_gene15509, Tp57577_TGAC_v2_gene15535, Tp57577_TGAC_v2_gene15552, Tp57577_TGAC_v2_gene15555, Tp57577_TGAC_v2_gene15560, Tp57577_TGAC_v2_gene15580, Tp57577_TGAC_v2_gene15634, Tp57577_TGAC_v2_gene15636, Tp57577_TGAC_v2_gene15664, Tp57577_TGAC_v2_gene15681, Tp57577_TGAC_v2_gene15683, Tp57577_TGAC_v2_gene15692, Tp57577_TGAC_v2_gene15739, Tp57577_TGAC_v2_gene15790, Tp57577_TGAC_v2_gene15802, Tp57577_TGAC_v2_gene1585, Tp57577_TGAC_v2_gene1587, Tp57577_TGAC_v2_gene15876, Tp57577_TGAC_v2_gene1594, Tp57577_TGAC_v2_gene15994, Tp57577_TGAC_v2_gene15997, Tp57577_TGAC_v2_gene16079, Tp57577_TGAC_v2_gene16101, Tp57577_TGAC_v2_gene16118, Tp57577_TGAC_v2_gene16162,
Tp57577_TGAC_v2_gene1621, Tp57577_TGAC_v2_gene16219, Tp57577_TGAC_v2_gene16249, Tp57577_TGAC_v2_gene16256, Tp57577_TGAC_v2_gene1631, Tp57577_TGAC_v2_gene16313, Tp57577_TGAC_v2_gene16343, Tp57577_TGAC_v2_gene16357, Tp57577_TGAC_v2_gene16362, Tp57577_TGAC_v2_gene16382, Tp57577_TGAC_v2_gene16396, Tp57577_TGAC_v2_gene1641, Tp57577_TGAC_v2_gene16443, Tp57577_TGAC_v2_gene16445, Tp57577_TGAC_v2_gene16464, Tp57577_TGAC_v2_gene16484, Tp57577_TGAC_v2_gene16488, Tp57577_TGAC_v2_gene16532, Tp57577_TGAC_v2_gene16544, Tp57577_TGAC_v2_gene1655, Tp57577_TGAC_v2_gene16550, Tp57577_TGAC_v2_gene16601, Tp57577_TGAC_v2_gene16647, Tp57577_TGAC_v2_gene16680, Tp57577_TGAC_v2_gene16843,
Tp57577_TGAC_v2_gene16864, Tp57577_TGAC_v2_gene16870, Tp57577_TGAC_v2_gene16906, Tp57577_TGAC_v2_gene16912, Tp57577_TGAC_v2_gene1699, Tp57577_TGAC_v2_gene16994, Tp57577_TGAC_v2_gene17003, Tp57577_TGAC_v2_gene17073, Tp57577_TGAC_v2_gene17082, Tp57577_TGAC_v2_gene17105, Tp57577_TGAC_v2_gene17130, Tp57577_TGAC_v2_gene1715, Tp57577_TGAC_v2_gene17150, Tp57577_TGAC_v2_gene17158, Tp57577_TGAC_v2_gene17202, Tp57577_TGAC_v2_gene17207, Tp57577_TGAC_v2_gene17217, Tp57577_TGAC_v2_gene1725, Tp57577_TGAC_v2_gene17282, Tp57577_TGAC_v2_gene1732, Tp57577_TGAC_v2_gene1735, Tp57577_TGAC_v2_gene1744, Tp57577_TGAC_v2_gene17473, Tp57577_TGAC_v2_gene17479, Tp57577_TGAC_v2_gene17482,
Tp57577_TGAC_v2_gene17496, Tp57577_TGAC_v2_gene17498, Tp57577_TGAC_v2_gene17555, Tp57577_TGAC_v2_gene176, Tp57577_TGAC_v2_gene17643, Tp57577_TGAC_v2_gene17653, Tp57577_TGAC_v2_gene17667, Tp57577_TGAC_v2_gene17693, Tp57577_TGAC_v2_gene1771, Tp57577_TGAC_v2_gene17852, Tp57577_TGAC_v2_gene17866, Tp57577_TGAC_v2_gene1792, Tp57577_TGAC_v2_gene17923, Tp57577_TGAC_v2_gene17936, Tp57577_TGAC_v2_gene17941, Tp57577_TGAC_v2_gene17953, Tp57577_TGAC_v2_gene18005, Tp57577_TGAC_v2_gene1804, Tp57577_TGAC_v2_gene18052, Tp57577_TGAC_v2_gene18105, Tp57577_TGAC_v2_gene18115, Tp57577_TGAC_v2_gene18125, Tp57577_TGAC_v2_gene1813, Tp57577_TGAC_v2_gene18135, Tp57577_TGAC_v2_gene18148,
Tp57577_TGAC_v2_gene18161, Tp57577_TGAC_v2_gene18192, Tp57577_TGAC_v2_gene18200, Tp57577_TGAC_v2_gene18222, Tp57577_TGAC_v2_gene18298, Tp57577_TGAC_v2_gene18336, Tp57577_TGAC_v2_gene18338, Tp57577_TGAC_v2_gene18360, Tp57577_TGAC_v2_gene18376, Tp57577_TGAC_v2_gene18388, Tp57577_TGAC_v2_gene18391, Tp57577_TGAC_v2_gene18399, Tp57577_TGAC_v2_gene18403, Tp57577_TGAC_v2_gene18405, Tp57577_TGAC_v2_gene18420, Tp57577_TGAC_v2_gene18444, Tp57577_TGAC_v2_gene18448, Tp57577_TGAC_v2_gene18476, Tp57577_TGAC_v2_gene18525, Tp57577_TGAC_v2_gene18556, Tp57577_TGAC_v2_gene18564, Tp57577_TGAC_v2_gene18620, Tp57577_TGAC_v2_gene18633, Tp57577_TGAC_v2_gene18657, Tp57577_TGAC_v2_gene18660,
Tp57577_TGAC_v2_gene18732, Tp57577_TGAC_v2_gene18785, Tp57577_TGAC_v2_gene18791, Tp57577_TGAC_v2_gene18865, Tp57577_TGAC_v2_gene1887, Tp57577_TGAC_v2_gene18880, Tp57577_TGAC_v2_gene18897, Tp57577_TGAC_v2_gene18914, Tp57577_TGAC_v2_gene18929, Tp57577_TGAC_v2_gene18949, Tp57577_TGAC_v2_gene18979, Tp57577_TGAC_v2_gene18993, Tp57577_TGAC_v2_gene19037, Tp57577_TGAC_v2_gene19062, Tp57577_TGAC_v2_gene19102, Tp57577_TGAC_v2_gene19115, Tp57577_TGAC_v2_gene19128, Tp57577_TGAC_v2_gene1916, Tp57577_TGAC_v2_gene19220, Tp57577_TGAC_v2_gene19223, Tp57577_TGAC_v2_gene19230, Tp57577_TGAC_v2_gene19306, Tp57577_TGAC_v2_gene19317, Tp57577_TGAC_v2_gene19323, Tp57577_TGAC_v2_gene19340,
Tp57577_TGAC_v2_gene19355, Tp57577_TGAC_v2_gene19357, Tp57577_TGAC_v2_gene19386, Tp57577_TGAC_v2_gene19393, Tp57577_TGAC_v2_gene19395, Tp57577_TGAC_v2_gene19400, Tp57577_TGAC_v2_gene19419, Tp57577_TGAC_v2_gene19424, Tp57577_TGAC_v2_gene19440, Tp57577_TGAC_v2_gene19465, Tp57577_TGAC_v2_gene19470, Tp57577_TGAC_v2_gene19495, Tp57577_TGAC_v2_gene19513, Tp57577_TGAC_v2_gene19602, Tp57577_TGAC_v2_gene19604, Tp57577_TGAC_v2_gene19672, Tp57577_TGAC_v2_gene19697, Tp57577_TGAC_v2_gene19717, Tp57577_TGAC_v2_gene19731, Tp57577_TGAC_v2_gene19740, Tp57577_TGAC_v2_gene19799, Tp57577_TGAC_v2_gene19862, Tp57577_TGAC_v2_gene19869, Tp57577_TGAC_v2_gene19885, Tp57577_TGAC_v2_gene19886,
Tp57577_TGAC_v2_gene19895, Tp57577_TGAC_v2_gene19899, Tp57577_TGAC_v2_gene19923, Tp57577_TGAC_v2_gene19956, Tp57577_TGAC_v2_gene19998, Tp57577_TGAC_v2_gene19999, Tp57577_TGAC_v2_gene20041, Tp57577_TGAC_v2_gene20043, Tp57577_TGAC_v2_gene20047, Tp57577_TGAC_v2_gene20074, Tp57577_TGAC_v2_gene20163, Tp57577_TGAC_v2_gene20164, Tp57577_TGAC_v2_gene20173, Tp57577_TGAC_v2_gene20195, Tp57577_TGAC_v2_gene20337, Tp57577_TGAC_v2_gene20395, Tp57577_TGAC_v2_gene20404, Tp57577_TGAC_v2_gene20419, Tp57577_TGAC_v2_gene20429, Tp57577_TGAC_v2_gene20477, Tp57577_TGAC_v2_gene20506, Tp57577_TGAC_v2_gene20520, Tp57577_TGAC_v2_gene20559, Tp57577_TGAC_v2_gene20566, Tp57577_TGAC_v2_gene206,
Tp57577_TGAC_v2_gene20621, Tp57577_TGAC_v2_gene20631, Tp57577_TGAC_v2_gene20763, Tp57577_TGAC_v2_gene20773, Tp57577_TGAC_v2_gene20777, Tp57577_TGAC_v2_gene20786, Tp57577_TGAC_v2_gene20819, Tp57577_TGAC_v2_gene20827, Tp57577_TGAC_v2_gene20837, Tp57577_TGAC_v2_gene20845, Tp57577_TGAC_v2_gene20851, Tp57577_TGAC_v2_gene20867, Tp57577_TGAC_v2_gene20874, Tp57577_TGAC_v2_gene2088, Tp57577_TGAC_v2_gene20888, Tp57577_TGAC_v2_gene2089, Tp57577_TGAC_v2_gene20895, Tp57577_TGAC_v2_gene20934, Tp57577_TGAC_v2_gene20937, Tp57577_TGAC_v2_gene20984, Tp57577_TGAC_v2_gene20990, Tp57577_TGAC_v2_gene21019, Tp57577_TGAC_v2_gene21030, Tp57577_TGAC_v2_gene21038, Tp57577_TGAC_v2_gene21068,
Tp57577_TGAC_v2_gene21175, Tp57577_TGAC_v2_gene21190, Tp57577_TGAC_v2_gene21194, Tp57577_TGAC_v2_gene21199, Tp57577_TGAC_v2_gene212, Tp57577_TGAC_v2_gene21220, Tp57577_TGAC_v2_gene21237, Tp57577_TGAC_v2_gene21238, Tp57577_TGAC_v2_gene21239, Tp57577_TGAC_v2_gene21243, Tp57577_TGAC_v2_gene21310, Tp57577_TGAC_v2_gene21312, Tp57577_TGAC_v2_gene21317, Tp57577_TGAC_v2_gene21331, Tp57577_TGAC_v2_gene21385, Tp57577_TGAC_v2_gene21386, Tp57577_TGAC_v2_gene21413, Tp57577_TGAC_v2_gene21434, Tp57577_TGAC_v2_gene21450, Tp57577_TGAC_v2_gene21461, Tp57577_TGAC_v2_gene21464, Tp57577_TGAC_v2_gene21469, Tp57577_TGAC_v2_gene21477, Tp57577_TGAC_v2_gene21479, Tp57577_TGAC_v2_gene2152,
Tp57577_TGAC_v2_gene21522, Tp57577_TGAC_v2_gene21549, Tp57577_TGAC_v2_gene21596, Tp57577_TGAC_v2_gene21611, Tp57577_TGAC_v2_gene21614, Tp57577_TGAC_v2_gene21619, Tp57577_TGAC_v2_gene21644, Tp57577_TGAC_v2_gene21648, Tp57577_TGAC_v2_gene21747, Tp57577_TGAC_v2_gene218, Tp57577_TGAC_v2_gene21829, Tp57577_TGAC_v2_gene21847, Tp57577_TGAC_v2_gene21863, Tp57577_TGAC_v2_gene21887, Tp57577_TGAC_v2_gene21897, Tp57577_TGAC_v2_gene21947, Tp57577_TGAC_v2_gene21953, Tp57577_TGAC_v2_gene21999, Tp57577_TGAC_v2_gene22004, Tp57577_TGAC_v2_gene22016, Tp57577_TGAC_v2_gene22021, Tp57577_TGAC_v2_gene22030, Tp57577_TGAC_v2_gene22056, Tp57577_TGAC_v2_gene22057, Tp57577_TGAC_v2_gene22092,
Tp57577_TGAC_v2_gene22099, Tp57577_TGAC_v2_gene22107, Tp57577_TGAC_v2_gene22136, Tp57577_TGAC_v2_gene22139, Tp57577_TGAC_v2_gene22145, Tp57577_TGAC_v2_gene22151, Tp57577_TGAC_v2_gene22171, Tp57577_TGAC_v2_gene22190, Tp57577_TGAC_v2_gene22191, Tp57577_TGAC_v2_gene22197, Tp57577_TGAC_v2_gene22246, Tp57577_TGAC_v2_gene22278, Tp57577_TGAC_v2_gene22336, Tp57577_TGAC_v2_gene22338, Tp57577_TGAC_v2_gene22350, Tp57577_TGAC_v2_gene22400, Tp57577_TGAC_v2_gene22448, Tp57577_TGAC_v2_gene2249, Tp57577_TGAC_v2_gene22512, Tp57577_TGAC_v2_gene22536, Tp57577_TGAC_v2_gene22552, Tp57577_TGAC_v2_gene22576, Tp57577_TGAC_v2_gene22647, Tp57577_TGAC_v2_gene22652, Tp57577_TGAC_v2_gene22670,
Tp57577_TGAC_v2_gene22671, Tp57577_TGAC_v2_gene22684, Tp57577_TGAC_v2_gene2271, Tp57577_TGAC_v2_gene22728, Tp57577_TGAC_v2_gene2274, Tp57577_TGAC_v2_gene22767, Tp57577_TGAC_v2_gene228, Tp57577_TGAC_v2_gene22803, Tp57577_TGAC_v2_gene22806, Tp57577_TGAC_v2_gene22866, Tp57577_TGAC_v2_gene22871, Tp57577_TGAC_v2_gene22889, Tp57577_TGAC_v2_gene2291, Tp57577_TGAC_v2_gene22913, Tp57577_TGAC_v2_gene22926, Tp57577_TGAC_v2_gene22929, Tp57577_TGAC_v2_gene22961, Tp57577_TGAC_v2_gene22978, Tp57577_TGAC_v2_gene22988, Tp57577_TGAC_v2_gene22997, Tp57577_TGAC_v2_gene23013, Tp57577_TGAC_v2_gene23014, Tp57577_TGAC_v2_gene23015, Tp57577_TGAC_v2_gene23029, Tp57577_TGAC_v2_gene23046,
Tp57577_TGAC_v2_gene23050, Tp57577_TGAC_v2_gene23163, Tp57577_TGAC_v2_gene23195, Tp57577_TGAC_v2_gene2326, Tp57577_TGAC_v2_gene23263, Tp57577_TGAC_v2_gene23331, Tp57577_TGAC_v2_gene23335, Tp57577_TGAC_v2_gene23351, Tp57577_TGAC_v2_gene23385, Tp57577_TGAC_v2_gene23490, Tp57577_TGAC_v2_gene23538, Tp57577_TGAC_v2_gene23545, Tp57577_TGAC_v2_gene23587, Tp57577_TGAC_v2_gene23590, Tp57577_TGAC_v2_gene23605, Tp57577_TGAC_v2_gene23683, Tp57577_TGAC_v2_gene23689, Tp57577_TGAC_v2_gene23699, Tp57577_TGAC_v2_gene23726, Tp57577_TGAC_v2_gene23729, Tp57577_TGAC_v2_gene23741, Tp57577_TGAC_v2_gene23744, Tp57577_TGAC_v2_gene23755, Tp57577_TGAC_v2_gene23766, Tp57577_TGAC_v2_gene23781,
Tp57577_TGAC_v2_gene23789, Tp57577_TGAC_v2_gene23804, Tp57577_TGAC_v2_gene23806, Tp57577_TGAC_v2_gene23828, Tp57577_TGAC_v2_gene23832, Tp57577_TGAC_v2_gene23836, Tp57577_TGAC_v2_gene23918, Tp57577_TGAC_v2_gene23927, Tp57577_TGAC_v2_gene23985, Tp57577_TGAC_v2_gene24047, Tp57577_TGAC_v2_gene24051, Tp57577_TGAC_v2_gene24071, Tp57577_TGAC_v2_gene24079, Tp57577_TGAC_v2_gene24177, Tp57577_TGAC_v2_gene24202, Tp57577_TGAC_v2_gene24220, Tp57577_TGAC_v2_gene24223, Tp57577_TGAC_v2_gene2423, Tp57577_TGAC_v2_gene24393, Tp57577_TGAC_v2_gene24434, Tp57577_TGAC_v2_gene24458, Tp57577_TGAC_v2_gene24462, Tp57577_TGAC_v2_gene24485, Tp57577_TGAC_v2_gene24557, Tp57577_TGAC_v2_gene24586,
Tp57577_TGAC_v2_gene24595, Tp57577_TGAC_v2_gene24602, Tp57577_TGAC_v2_gene24715, Tp57577_TGAC_v2_gene24746, Tp57577_TGAC_v2_gene2475, Tp57577_TGAC_v2_gene24770, Tp57577_TGAC_v2_gene24811, Tp57577_TGAC_v2_gene249, Tp57577_TGAC_v2_gene24945, Tp57577_TGAC_v2_gene24951, Tp57577_TGAC_v2_gene24976, Tp57577_TGAC_v2_gene24980, Tp57577_TGAC_v2_gene2499, Tp57577_TGAC_v2_gene25017, Tp57577_TGAC_v2_gene25032, Tp57577_TGAC_v2_gene25040, Tp57577_TGAC_v2_gene25044, Tp57577_TGAC_v2_gene25070, Tp57577_TGAC_v2_gene25084, Tp57577_TGAC_v2_gene25157, Tp57577_TGAC_v2_gene25208, Tp57577_TGAC_v2_gene25224, Tp57577_TGAC_v2_gene25260, Tp57577_TGAC_v2_gene25349, Tp57577_TGAC_v2_gene2536,
Tp57577_TGAC_v2_gene25378, Tp57577_TGAC_v2_gene2540, Tp57577_TGAC_v2_gene2543, Tp57577_TGAC_v2_gene25489, Tp57577_TGAC_v2_gene2554, Tp57577_TGAC_v2_gene25610, Tp57577_TGAC_v2_gene25642, Tp57577_TGAC_v2_gene25653, Tp57577_TGAC_v2_gene25672, Tp57577_TGAC_v2_gene25677, Tp57577_TGAC_v2_gene25688, Tp57577_TGAC_v2_gene25715, Tp57577_TGAC_v2_gene25756, Tp57577_TGAC_v2_gene25825, Tp57577_TGAC_v2_gene25826, Tp57577_TGAC_v2_gene25917, Tp57577_TGAC_v2_gene25953, Tp57577_TGAC_v2_gene25980, Tp57577_TGAC_v2_gene25982, Tp57577_TGAC_v2_gene26000, Tp57577_TGAC_v2_gene26074, Tp57577_TGAC_v2_gene26082, Tp57577_TGAC_v2_gene26117, Tp57577_TGAC_v2_gene26130, Tp57577_TGAC_v2_gene26158,
Tp57577_TGAC_v2_gene26159, Tp57577_TGAC_v2_gene262, Tp57577_TGAC_v2_gene26205, Tp57577_TGAC_v2_gene26235, Tp57577_TGAC_v2_gene26262, Tp57577_TGAC_v2_gene26281, Tp57577_TGAC_v2_gene26304, Tp57577_TGAC_v2_gene26360, Tp57577_TGAC_v2_gene26383, Tp57577_TGAC_v2_gene26404, Tp57577_TGAC_v2_gene26437, Tp57577_TGAC_v2_gene26445, Tp57577_TGAC_v2_gene26446, Tp57577_TGAC_v2_gene2651, Tp57577_TGAC_v2_gene26589, Tp57577_TGAC_v2_gene26600, Tp57577_TGAC_v2_gene26608, Tp57577_TGAC_v2_gene26615, Tp57577_TGAC_v2_gene26626, Tp57577_TGAC_v2_gene2666, Tp57577_TGAC_v2_gene26679, Tp57577_TGAC_v2_gene26688, Tp57577_TGAC_v2_gene26712, Tp57577_TGAC_v2_gene26726, Tp57577_TGAC_v2_gene26761,
Tp57577_TGAC_v2_gene2677, Tp57577_TGAC_v2_gene26811, Tp57577_TGAC_v2_gene26816, Tp57577_TGAC_v2_gene26856, Tp57577_TGAC_v2_gene26858, Tp57577_TGAC_v2_gene26904, Tp57577_TGAC_v2_gene26912, Tp57577_TGAC_v2_gene26924, Tp57577_TGAC_v2_gene27075, Tp57577_TGAC_v2_gene27076, Tp57577_TGAC_v2_gene27128, Tp57577_TGAC_v2_gene27143, Tp57577_TGAC_v2_gene27144, Tp57577_TGAC_v2_gene2716, Tp57577_TGAC_v2_gene27219, Tp57577_TGAC_v2_gene27249, Tp57577_TGAC_v2_gene27251, Tp57577_TGAC_v2_gene27265, Tp57577_TGAC_v2_gene2729, Tp57577_TGAC_v2_gene27290, Tp57577_TGAC_v2_gene27316, Tp57577_TGAC_v2_gene2732, Tp57577_TGAC_v2_gene27322, Tp57577_TGAC_v2_gene27356, Tp57577_TGAC_v2_gene27369,
Tp57577_TGAC_v2_gene27409, Tp57577_TGAC_v2_gene27416, Tp57577_TGAC_v2_gene27417, Tp57577_TGAC_v2_gene27427, Tp57577_TGAC_v2_gene27439, Tp57577_TGAC_v2_gene27454, Tp57577_TGAC_v2_gene2746, Tp57577_TGAC_v2_gene27469, Tp57577_TGAC_v2_gene27476, Tp57577_TGAC_v2_gene27498, Tp57577_TGAC_v2_gene27512, Tp57577_TGAC_v2_gene2762, Tp57577_TGAC_v2_gene27642, Tp57577_TGAC_v2_gene27658, Tp57577_TGAC_v2_gene27665, Tp57577_TGAC_v2_gene27691, Tp57577_TGAC_v2_gene27746, Tp57577_TGAC_v2_gene27759, Tp57577_TGAC_v2_gene27762, Tp57577_TGAC_v2_gene27773, Tp57577_TGAC_v2_gene27791, Tp57577_TGAC_v2_gene27872, Tp57577_TGAC_v2_gene27885, Tp57577_TGAC_v2_gene27902, Tp57577_TGAC_v2_gene27942
